Organism: Glycine max
Source: MapMan bin assignment (PLAZA 5.0)

Catalytic component POL2/POLE1 (4):
- Glyma.11G237700
- LOC100792022 (DNA polymerase epsilon catalytic subunit B)
- LOC100812003 (DNA polymerase epsilon catalytic subunit A)
- LOC102662893 (DNA polymerase epsilon catalytic subunit B)

Non-catalytic component Dpb2 (2):
Glyma.09G169100, LOC100784116

Non-catalytic component Dpb4 (2):
LOC100819488, LOC100306382

MapMan bin: Cell cycle organisation > DNA replication > elongation > DNA polymerase epsilon complex
Identifier: 13.2.3.3
Parent bin: Cell cycle organisation > DNA replication > elongation
Child terms with annotated genes: Cell cycle organisation > DNA replication > elongation > DNA polymerase epsilon complex > catalytic component POL2/POLE1 (4); Cell cycle organisation > DNA replication > elongation > DNA polymerase epsilon complex > non-catalytic component Dpb2 (2); Cell cycle organisation > DNA replication > elongation > DNA polymerase epsilon complex > non-catalytic component Dpb4 (2)
